One subsystem of AGORA2 Clostridium cellobioparum DSM 1351, a genome-scale metabolic model of Clostridium cellobioparum DSM 1351, version 2.01: 10 reactions and 11 genes.

1. 3,4-Dihydroxy-2-butanone-4-phosphate synthase, EC 4.1.99.12
   D-ribulose 5-phosphate(2-) => 3,4-dihydroxy-2-butanone 4-phosphate + Formate + H+  (cytosol)
   Genes: g.240320.CDS.3924 and g.240320.CDS.3924
   MetaNetX MNXR26412

2. riboflavin synthase, EC 2.5.1.9
   4-(1-D-Ribitylamino)-5-aminouracil + 3,4-dihydroxy-2-butanone 4-phosphate => 6,7-Dimethyl-8-(1-D-ribityl)lumazine + 2 H2O + phosphate  (cytosol)
   Genes: g.240320.CDS.3503
   MetaNetX MNXR82301

3. riboflavin synthase, EC 2.5.1.9
   2 6,7-Dimethyl-8-(1-D-ribityl)lumazine => 4-(1-D-Ribitylamino)-5-aminouracil + Riboflavin  (cytosol)
   Genes: g.240320.CDS.3686
   MetaNetX MNXR84099

4. Riboflavin Kinase, EC 2.7.1.26
   ATP + Riboflavin => ADP + FMN + H+  (cytosol)
   Genes: g.240320.CDS.4378 and g.240320.CDS.4378
   KEGG R00549; MetaNetX MNXR103429

5. FMN Adenylyltransferase, EC 2.7.7.2
   ATP + FMN + H+ => FAD + Diphosphate  (cytosol)
   Genes: g.240320.CDS.4378 and g.240320.CDS.4378
   Rhea 17240; KEGG R00161; MetaNetX MNXR95501

6. GTP cyclohydrolase II, EC 3.5.4.25
   GTP + 3 H2O => 2,5-Diamino-6-hydroxy-4-(5-phosphoribosylamino)-pyrimidine + Formate + 2 H+ + Diphosphate  (cytosol)
   Genes: g.240320.CDS.3924
   MetaNetX MNXR2835

7. diaminohydroxyphosphoribosylaminopyrimidine deaminase, EC 3.5.4.26
   2,5-Diamino-6-hydroxy-4-(5-phosphoribosylamino)-pyrimidine + H2O + H+ => 5-Amino-6-(5-phosphoribosylamino)uracil + Ammonium  (cytosol)
   Genes: g.240320.CDS.3063 and g.240320.CDS.3063
   MetaNetX MNXR82287

8. 5-amino-6-(5-phosphoribosylamino)uracil reductase, EC 1.1.1.193
   5-Amino-6-(5-phosphoribosylamino)uracil + H+ + NADPH => 5-Amino-6-(5-phosphoribitylamino)uracil + NADP+  (cytosol)
   Genes: g.240320.CDS.3063 or g.240320.CDS.3063
   MetaNetX MNXR745

9. GTP diphosphokinase, EC 2.7.6.5
   ATP + GTP => AMP + Guanosine 3-diphosphate 5-triphosphate + H+  (cytosol)
   Genes: g.240320.CDS.670 or g.240320.CDS.1509
   MetaNetX MNXR69192

10. 5-Nucleotidase (dTMP), EC 3.1.3.35, 3.1.3.5, 3.1.3.89
   H2O + NMN => phosphate + N-Ribosylnicotinamide  (cytosol)
   Genes: g.240320.CDS.669 or g.240320.CDS.1985 or g.240320.CDS.529 or g.240320.CDS.3116
   MetaNetX MNXR15016

Subsystem: Vitamin B2 metabolism